One subsystem of EMBL GEMs Hyphomicrobium denitrificans ATCC 51888, a genome-scale metabolic model of Hyphomicrobium denitrificans ATCC 51888: 16 reactions and 13 genes.
The model file names no subsystems; reactions are grouped by the subsystem or pathway that their identifiers have in BiGG, VMH, KEGG or MetaCyc, so a group may be only a fragment of its pathway.

reaction | equation | compartment | EC | gene rule | PMID
Glycolaldehyde dehydrogenase | Glycolaldehyde + H2O + Nicotinamide adenine dinucleotide -> Glycolate + 2 H+ + Nicotinamide adenine dinucleotide - reduced | cytosol | 1.2.1.21 | - | -
2-amino-4-hydroxy-6-hydroxymethyldihydropteridine diphosphokinase | ATP + 2 Amino 4 hydroxy 6 hydroxymethyl 7 8 dihydropteridine -> AMP + H+ + 2 Amino 4 hydroxy 6 hydroxymethyl 7 8 dihydropteridine diphosphate | cytosol | - | WP_013215509.1 | -
Dihydropteroate synthase | 4-Aminobenzoate + 2 Amino 4 hydroxy 6 hydroxymethyl 7 8 dihydropteridine diphosphate -> Dihydropteroate + Diphosphate | cytosol | 2.5.1.15 | WP_013215509.1 | -
Dihydrofolate reductase | 7,8-Dihydrofolate + Nicotinamide adenine dinucleotide phosphate <-> Nicotinamide adenine dinucleotide phosphate - reduced + Folate | cytosol | - | WP_013214314.1 | -
Folate reductase | Nicotinamide adenine dinucleotide phosphate - reduced + Folate -> 7,8-Dihydrofolate + Nicotinamide adenine dinucleotide phosphate | cytosol | 1.5.1.3 | WP_013214314.1 | -
Aminomethyltransferase | 5-Formyltetrahydrofolate + H+ -> H2O + 5,10-Methenyltetrahydrofolate | cytosol | 2.1.2.10 | WP_013214577.1 or WP_013216399.1 | -
Methenyltetrahydrofolate cyclohydrolase | H2O + 5,10-Methenyltetrahydrofolate <-> 10-Formyltetrahydrofolate + H+ | cytosol | 3.5.4.9 | WP_013214149.1 or WP_013217090.1 or WP_013217165.1 | -
Methylenetetrahydrofolate dehydrogenase (NADP) | 5,10-Methylenetetrahydrofolate + Nicotinamide adenine dinucleotide phosphate <-> 5,10-Methenyltetrahydrofolate + Nicotinamide adenine dinucleotide phosphate - reduced | cytosol | 1.5.1.5 | WP_013214149.1 or WP_013217165.1 | -
Tetrahydrofolate aminomethyltransferase | H2O + 5,10-Methenyltetrahydrofolate -> 5-Formyltetrahydrofolate + H+ | cytosol | 2.1.2.10 | WP_013214989.1 | -
5 formethyltetrahydrofolate cyclo ligase | 5-Formyltetrahydrofolate + ATP -> ADP + 5,10-Methenyltetrahydrofolate + Phosphate | cytosol | 6.3.3.2 | WP_013216399.1 | -
5-Formyltetrahydrofolate | 5-Formyltetrahydrofolate + L-Glutamate + H+ -> 5,6,7,8-Tetrahydrofolate + N-Formyl-L-glutamate | cytosol | 2.1.2.5 | - | -
Formate-tetrahydrofolate ligase | ATP + Formate + 5,6,7,8-Tetrahydrofolate -> 10-Formyltetrahydrofolate + ADP + Phosphate | cytosol | 6.3.4.3 | WP_013217090.1 | -
Glycine Cleavage System | Glycine + Nicotinamide adenine dinucleotide + 5,6,7,8-Tetrahydrofolate -> CO2 + 5,10-Methylenetetrahydrofolate + Nicotinamide adenine dinucleotide - reduced + Ammonium | cytosol | 2.1.2.10 | WP_013215326.1 or (WP_013214577.1 and WP_013214928.1 and WP_013216747.1 and WP_013216748.1) | -
Methylenetetrahydrofolate dehydrogenase  NAD | 5,10-Methylenetetrahydrofolate + Nicotinamide adenine dinucleotide -> 5,10-Methenyltetrahydrofolate + Nicotinamide adenine dinucleotide - reduced | cytosol | 1.5.1.15 | WP_013214149.1 | -
5,10-methylenetetrahydrofolate reductase (NADH) | 2 H+ + 5,10-Methylenetetrahydrofolate + Nicotinamide adenine dinucleotide - reduced -> 5-Methyltetrahydrofolate + Nicotinamide adenine dinucleotide | cytosol | 1.5.1.20 | WP_013215764.1 | -
5,10-methylenetetrahydrofolate reductase (NADH) | H+ + 5,10-Methylenetetrahydrofolate + Nicotinamide adenine dinucleotide - reduced -> 5-Methyltetrahydrofolate + Nicotinamide adenine dinucleotide | cytosol | 1.5.1.20 | WP_013215764.1 | -

Genes: WP_013214314.1, WP_013215509.1, WP_013214577.1, WP_013216399.1, WP_013217090.1, WP_013215326.1, WP_013214928.1, WP_013216747.1, WP_013216748.1, WP_013214149.1, WP_013217165.1, WP_013215764.1, WP_013214989.1

Subsystem: Folate Metabolism